Pentose phosphate pathway in Pantoea dispersa EGD AAK13
Subsystem of EMBL GEMs Pantoea dispersa EGD AAK13, a genome-scale metabolic model of Pantoea dispersa EGD AAK13. It holds 11 reactions and 17 genes.
The model file names no subsystems; reactions are grouped by the subsystem or pathway that their identifiers have in BiGG, VMH, KEGG or MetaCyc, so a group may be only a fragment of its pathway.

1. 2-dehydro-3-deoxy-phosphogluconate aldolase (EDA), EC 4.1.2.55
   2-Dehydro-3-deoxy-D-gluconate 6-phosphate => Glyceraldehyde 3-phosphate + Pyruvate  (cytosol)
   Genes: WP_021509981.1

2. Transaldolase (TALA), EC 2.2.1.2
   Glyceraldehyde 3-phosphate + Sedoheptulose 7-phosphate <=> D-Erythrose 4-phosphate + D-Fructose 6-phosphate  (cytosol)
   Genes: tal [WP_021508067_1] or WP_021508658.1

3. Sedoheptulose 1,7-bisphosphate D-glyceraldehyde-3-phosphate-lyase (FBA3), EC 4.1.2.13
   Sedoheptulose 1,7-bisphosphate <=> Dihydroxyacetone phosphate + D-Erythrose 4-phosphate  (cytosol)
   Genes: WP_021506649.1 or WP_021509600.1

4. Transketolase (TKT2), EC 2.2.1.1
   D-Erythrose 4-phosphate + D-Xylulose 5-phosphate <=> D-Fructose 6-phosphate + Glyceraldehyde 3-phosphate  (cytosol)
   Genes: WP_021506646.1 or tkt [WP_031279807_1] or (WP_021509641.1 and WP_021509642.1)

5. Transketolase (TKT1), EC 2.2.1.1
   Alpha-D-Ribose 5-phosphate + D-Xylulose 5-phosphate <=> Glyceraldehyde 3-phosphate + Sedoheptulose 7-phosphate  (cytosol)
   Genes: WP_021506646.1 or tkt [WP_031279807_1] or (WP_021509641.1 and WP_021509642.1)

6. Phosphofructokinase (s7p) (PFK_3), EC 2.7.1.11
   ATP + Sedoheptulose 7-phosphate => ADP + H+ + Sedoheptulose 1,7-bisphosphate  (cytosol)
   Genes: pfkA [WP_021507047_1]

7. Glucose 6-phosphate dehydrogenase (G6PDH2r), EC 1.1.1.49
   D-Glucose 6-phosphate + NADP+ <=> 6-phospho-D-glucono-1,5-lactone + H+ + NADPH  (cytosol)
   Genes: zwf [WP_021509979_1]

8. 6-phosphogluconolactonase (PGL), EC 3.1.1.31
   6-phospho-D-glucono-1,5-lactone + H2O => 6-Phospho-D-gluconate + H+  (cytosol)
   Genes: WP_021506027.1 or WP_021508506.1

9. Phosphogluconate dehydrogenase (GND), EC 1.1.1.44
   6-Phospho-D-gluconate + NADP+ => CO2 + NADPH + D-Ribulose 5-phosphate  (cytosol)
   Genes: WP_021509346.1

10. Ribulose 5-phosphate 3-epimerase (RPE), EC 5.1.3.1
   D-Ribulose 5-phosphate <=> D-Xylulose 5-phosphate  (cytosol)
   Genes: rpe [WP_021507425_1]

11. Ribose-5-phosphate isomerase (RPI), EC 5.3.1.6
   Alpha-D-Ribose 5-phosphate <=> D-Ribulose 5-phosphate  (cytosol)
   Genes: WP_021506001.1 or WP_021506657.1

Genes: WP_021509981.1, WP_021506649.1, WP_021509600.1, zwf, WP_021509346.1, pfkA, WP_021506027.1, WP_021508506.1, rpe, WP_021506001.1, WP_021506657.1, tal, WP_021508658.1, WP_021506646.1, tkt, WP_021509641.1, WP_021509642.1